One subsystem of Path2Models BMID000000140213, a genome-scale metabolic model of Brucella pinnipedialis (strain NCTC 12890 / BCCN 94-73 / B2/94): 4 reactions and 9 genes.
The model assigns no subsystems; reactions are grouped by the KEGG pathway of their KEGG reaction, so a group may be only a fragment of its pathway. Arrows are two-way because the pipeline did not curate directions.

1. 5,10-Methylenetetrahydrofolate:glycine hydroxymethyltransferase, EC 2.1.2.1
   (6R)-5,10-methylenetetrahydrofolate + H2O + glycine ⇌ L-serine + (6S)-5,6,7,8-tetrahydrofolate  (intracellular)
   Genes: BPI_I801 or BPI_II780 or MetaCyc_GJF0_798_MONOMER

2. D-Mannitol:NAD+ 2-oxidoreductase, EC 4.2.1.66
   H2O + hydrogen cyanide ⇌ formamide  (intracellular)
   Genes: MetaCyc_GJF0_1933_MONOMER

3. L-Asparagine amidohydrolase, EC 3.5.1.1, 3.5.1.38, 3.5.5.4
   NH4(+) + L-aspartate(1-) ⇌ L-asparagine zwitterion + H2O  (intracellular)
   Genes: BPI_I2019 or BPI_I2021 or MetaCyc_GJF0_586_MONOMER or MetaCyc_GJF0_2019_MONOMER or MetaCyc_GJF0_2017_MONOMER

4. L-aspartate:ammonia ligase (AMP-forming), EC 6.3.1.1, 6.3.5.4
   H(+) + diphosphate(3-) + AMP + L-asparagine zwitterion ⇌ NH4(+) + ATP + L-aspartate(1-)  (intracellular)
   Genes: BPI_I2019 or BPI_I2021

Subsystem: Cyanoamino acid metabolism